guanine and guanosine salvage III

Organism: Yersinia pestis CO92
Source: YPES214092Cyc 21.5 (computationally predicted pathway/genome database)

Reaction steps:
1. guanosine + ATP => H+ + GMP + ADP (EC 2.7.1.73; GUANOSINEKIN-RXN)
   enzyme: inosine-guanosine kinase, encoded by gsk (YPO3095)

Genes (1): YPO_RS16435

Identifier: PWY-6618
Pathway class: Guanine and Guanosine Salvage
Part of: superpathway of guanine and guanosine salvage
Linked pathways: GMP -> superpathway of guanosine nucleotides de novo biosynthesis II
Evidence: computational
